Organism: Parachlamydia acanthamoebae UV-7. Proteins placed by automatic annotation (unreviewed entries).

Sub-pathway: adenosylcobalamin from cob(II)yrinate a,c-diamide
Step 2 of 7: corrinoid adenosyltransferase (EC 2.5.1.17). Genes: mMAB (PUV_07320, F8KXV2)
  2 cob(II)alamin + reduced [electron-transfer flavoprotein] + 2 ATP = 2 adenosylcob(III)alamin + 2 triphosphate + oxidized [electron-transfer flavoprotein] + 3 H(+) [RHEA:28671]
  2 cob(II)yrinate a,c diamide + reduced [electron-transfer flavoprotein] + 2 ATP = 2 adenosylcob(III)yrinate a,c-diamide + 2 triphosphate + oxidized [electron-transfer flavoprotein] + 3 H(+) [RHEA:11528]

Pathway: adenosylcobalamin biosynthesis (cofactor biosynthesis) in Parachlamydia acanthamoebae UV-7.
